Protein export - Lactobacillus gallinarum
KEGG pathway lgl03060
Organism: Lactobacillus gallinarum (Prokaryotes > Bacteria > Bacilli > Lactobacillus)
Projected from a reference pathway through KEGG orthologs, so not all of it need apply to this organism.
Class: Genetic Information Processing > Folding, sorting and degradation

[Genes]
  AO203_01345: preprotein translocase subunit SecY [K03076]
  AO203_01150: preprotein translocase subunit SecE [K03073]
  AO203_00460: preprotein translocase subunit SecG [K03075]
  AO203_00815: preprotein translocase subunit YajC [K03210]
  AO203_03180: OxaA precursor [K03217]
  AO203_11305: insertase [K03217]
  AO203_06145: preprotein translocase subunit SecA [K03070; EC 7.4.2.8]
  AO203_10130: signal recognition particle [K03106; EC 3.6.5.4]
  AO203_10160: hypothetical protein [K03110]
  AO203_03590: signal peptidase [K03100; EC 3.4.21.89]
  AO203_09255: signal peptidase [K03100; EC 3.4.21.89]
  AO203_09130: lipoprotein signal peptidase [K03101; EC 3.4.23.36]
